One subsystem of 2480810.8 (emmamglass/ProbioticsAndWomensHealth), a genome-scale metabolic model of Pseudoxanthomonas winnipegensis: 4 reactions and 12 genes.
The model file names no subsystems; reactions are grouped by the subsystem or pathway that their identifiers have in BiGG, VMH, KEGG or MetaCyc, so a group may be only a fragment of its pathway.
The model names genes by KEGG entries, such as psd:DSC_00885. These are probably homologs, not this organism's own genes.

1. Beta-D-Glucosyl-2-Coumarinate Glucohydrolase, EC 3.2.1.21
   beta-D-Glucosyl-2-coumarinate + H2O <-> 2-Coumarinate + beta-D-Glucose  (cytosol)
   Genes: psd:DSC_00885 or dun:FDZ78_00815 or psd:DSC_06770 or lez:GLE_5129 or nre:BES08_23460 or noa:BKM31_32915 or now:GBF35_11770 or salh:HMF8227_00894 or amd:AMED_5251 or bis:DXK01_002960

2. S-Adenosyl-L-Methionine:Caffeoyl-Coa 3-O-Methyltransferase, EC 2.1.1.104
   5-Hydroxyferuloyl-CoA + S-Adenosyl-L-methionine <-> Sinapoyl-CoA + S-Adenosyl-homocysteine + H+  (cytosol)
   Genes: opr:Ocepr_0065

3. phenylacrylic acid decarboxylase, EC 4.1.1.-
   4-Coumarate + H+ -> 4-Vinylphenol + CO2  (cytosol)
   Genes: mno:Mnod_3303

4. rxn02415, EC 4.1.1.-
   Caffeate + H+ -> 3,4-Dihydroxystyrene + CO2  (cytosol)
   Genes: mno:Mnod_3303

Genes: psd:DSC_00885, dun:FDZ78_00815, psd:DSC_06770, lez:GLE_5129, nre:BES08_23460, noa:BKM31_32915, now:GBF35_11770, salh:HMF8227_00894, amd:AMED_5251, bis:DXK01_002960, opr:Ocepr_0065, mno:Mnod_3303

Subsystem: Phenylpropanoid biosynthesis